MapMan bin: Amino acid metabolism > biosynthesis > aspartate family > aspartate-derived amino acids > isoleucine > acetolactate synthase complex > catalytic subunit
Species: Trochodendron aralioides
Database: MapMan bin assignment (PLAZA 5.0)
Identifier: 4.1.2.2.8.3.1
Parent bin: Amino acid metabolism > biosynthesis > aspartate family > aspartate-derived amino acids > isoleucine > acetolactate synthase complex

Genes assigned to this bin (2):
- TAR371G0575
- TAR629G0881
